Pathway: Photosynthesis - antenna proteins - Erigeron canadensis (horseweed)
KEGG pathway ecad00196
Organism: Erigeron canadensis (horseweed) (Eukaryotes > Plants > Eudicots > Daisy family)
The steps and any description are KEGG's general ones. This genome's genes are matched to them by orthology.
Class: Metabolism > Energy metabolism

## Genes
* 122598207: chlorophyll a-b binding protein 6, chloroplastic [K08907]
* 122580611: chlorophyll a-b binding protein, chloroplastic [K08908]
* 122592048: photosystem I chlorophyll a/b-binding protein 6, chloroplastic [K08908]
* 122590590: photosystem I chlorophyll a/b-binding protein 3-1, chloroplastic-like [K08909]
* 122598930: photosystem I chlorophyll a/b-binding protein 3-1, chloroplastic [K08909]
* 122578753: chlorophyll a-b binding protein P4, chloroplastic [K08910]
* 122586746: chlorophyll a-b binding protein P4, chloroplastic-like [K08910]
* 122589316: photosystem I chlorophyll a/b-binding protein 5, chloroplastic [K08911]
* 122582803: chlorophyll a-b binding protein of LHCII type 1-like [K08912]
* 122591030: chlorophyll a-b binding protein of LHCII type 1-like [K08912]
* 122591168: chlorophyll a-b binding protein of LHCII type 1-like [K08912]
* 122591169: chlorophyll a-b binding protein of LHCII type 1-like [K08912]
* 122591170: chlorophyll a-b binding protein of LHCII type 1-like [K08912]
* 122592964: chlorophyll a-b binding protein of LHCII type 1-like [K08912]
* 122595581: chlorophyll a-b binding protein of LHCII type 1 [K08912]
* 122601527: uncharacterized protein LOC122601527 [K08912]
* 122599956: chlorophyll a-b binding protein 36, chloroplastic [K08913]
* 122579079: chlorophyll a-b binding protein 13, chloroplastic-like [K08914]
* 122590610: chlorophyll a-b binding protein 13, chloroplastic [K08914]
* 122607000: chlorophyll a-b binding protein CP29.1, chloroplastic-like [K08915]
* 122586792: chlorophyll a-b binding protein CP26, chloroplastic-like [K08916]
* 122586793: chlorophyll a-b binding protein CP26, chloroplastic-like [K08916]
* 122586794: chlorophyll a-b binding protein CP26, chloroplastic-like [K08916]
* 122588214: chlorophyll a-b binding protein CP26, chloroplastic-like [K08916]
* 122588215: chlorophyll a-b binding protein CP26, chloroplastic-like [K08916]
* 122595022: chlorophyll a-b binding protein CP24 10B, chloroplastic-like [K08917]
* 122600178: chlorophyll a-b binding protein CP24 10A, chloroplastic [K08917]
* 122605690: chlorophyll a-b binding protein 7, chloroplastic [K14172]
